Metabolic network bigg_iAF692 of Methanosarcina barkeri MS: one group of reactions.

- MTSPC (MTSPC): 5-Formyl-5,6,7,8-tetrahydromethanopterin <=> 2 H(+) + 5,10-methenyl-5,6,7,8-tetrahydromethanopterin + H2O [cytoplasm]. Genes: Mbar_A2233
- Guanine deaminase (GUAD): H(+) + guanine + H2O => xanthine + NH4(+) [cytoplasm]. Genes: Mbar_A3057
- Phosphoribosyl-AMP cyclohydrolase (PRAMPC): 1-(5-Phosphoribosyl)-AMP + H2O => 1-(5-phospho-beta-D-ribosyl)-5-[(5-phospho-beta-D-ribosylamino)methylideneamino]imidazole-4-carboxamide + 3 H(+) [cytoplasm]. Genes: Mbar_A3654
- Adenine deaminase (ADD): adenine + H(+) + H2O => NH4(+) + hypoxanthine [cytoplasm]. Genes: Mbar_A3342
- MNXR85327 (ADOCBIAH): adenosylcob(III)inamide + H2O => (R)-1-aminopropan-2-ol + adenosylcob(III)yrate [cytoplasm]. Genes: Mbar_A3636
- Arginine deiminase (ARGDr): NH4(+) + L-citrulline <=> L-arginine + H2O [cytoplasm]. Genes: Mbar_A1693
- DCMP deaminase (DCMPDA): H(+) + dCMP + H2O <=> dUMP + NH4(+) [cytoplasm]. Genes: Mbar_A0853
- DCTP deaminase (DCTPD): H(+) + dCTP + H2O => dUTP + NH4(+) [cytoplasm]. Genes: Mbar_A0489 and Mbar_A0752
- IMP cyclohydrolase (IMPC): IMP + H2O <=> 5-formamido-1-(5-phospho-D-ribosyl)imidazole-4-carboxamide [cytoplasm]. Genes: Mbar_A0571
- Methenyltetrahydrofolate cyclohydrolase (MTHFC): (6R)-10-formyltetrahydrofolate + H(+) <=> (6R)-5,10-methenyltetrahydrofolate + H2O [cytoplasm]. Genes: Mbar_A2315
- 5-Oxoproline amidohydrolase (ATP-hydrolysing) (ir) (OPAH): ADP + H(+) + L-glutamate + phosphate <=> ATP + 5-oxo-L-proline + 2 H2O [cytoplasm]. Genes: Mbar_A3345
- Cytosine deaminase (CSND): H(+) + cytosine + H2O => uracil + NH4(+) [cytoplasm]. Genes: Mbar_A1948 or Mbar_A3003
- L-asparaginase (ASNN): L-asparagine + H2O => L-aspartate + NH4(+) [cytoplasm]. Genes: Mbar_A0003
- Dihydropyrimidinase (dihydrothymine) (DHPM2): 5,6-dihydrothymine + H2O => (R)-3-Ureidoisobutyrate [cytoplasm]. Genes: Mbar_A0141 or Mbar_A1067 or Mbar_A1068 or Mbar_A2490 or Mbar_A2491
- Agmatinase (AGMT): agmatine + H2O => urea + putrescine [cytoplasm]. Genes: Mbar_A0694
- AHXDH (AHXDH): N-(6-aminohexanoyl)-6-aminohexanoate + H2O => 2 6-aminohexanoate [cytoplasm]. Genes: Mbar_A1202
- Dihydroorotase (DHORTS): (S)-dihydroorotate + H2O <=> N-carbamoyl-L-aspartate + H(+) [cytoplasm]. Genes: Mbar_A1783
- Dihydropyrimidinase (5,6-dihydrouracil) (DHPM1): 5,6-dihydrouracil + H2O => H(+) + 3-(carbamoylamino)propanoate [cytoplasm]. Genes: Mbar_A0141 or Mbar_A1067 or Mbar_A1068 or Mbar_A2490 or Mbar_A2491

Group: Hydrolases: acting on carbon-nitrogen bonds, other than peptide bonds (EC 3.5)
